A KEGG organism pathway
Organism: Thermodesulfobium narugense (Prokaryotes > Bacteria > Thermodesulfobiota > Thermodesulfobium)
Derived from the reference map by orthology, which does not show that the pathway is active here.
Only part of this genome's gene assignments is listed here.

Reactions
5-Aminopentanoate <=> 5-Oxopentanoate. 5-Aminopentanoate + 2-Oxoglutarate <=> 5-Oxopentanoate + L-Glutamate (R02274, EC 2.6.1.48). Catalysed by 4-aminobutyrate aminotransferase / (S)-3-amino-2-methylpropionate transaminase / 5-aminovalerate transaminase: Thena_0159.
Enzyme N6-(dihydrolipoyl)lysine => Enzyme N6-(lipoyl)lysine. Enzyme N6-(dihydrolipoyl)lysine + NAD+ <=> Enzyme N6-(lipoyl)lysine + NADH + H+ (R07618, EC 1.8.1.4). Catalysed by dihydrolipoyl dehydrogenase: Thena_1146.
4-Trimethylammoniobutanal => 4-Trimethylammoniobutanoate. 4-Trimethylammoniobutanal + NAD+ + H2O <=> 4-Trimethylammoniobutanoate + NADH + H+ (R03283, EC 1.2.1.3). Catalysed by aldehyde dehydrogenase (NAD+): Thena_0877.

The pathway described above: Lysine degradation - Thermodesulfobium narugense
KEGG pathway tnr00310
Class: Metabolism > Amino acid metabolism
